A KEGG organism pathway
Organism: Sphingopyxis fribergensis (Prokaryotes > Bacteria > Alphaproteobacteria > Sphingopyxis)
Genes are placed on KEGG's reference pathway by orthology. The organism may not use every step.

Reactions
4-Maleylacetoacetate <=> 4-Fumarylacetoacetate (R03181, EC 5.2.1.2). Catalysed by maleylacetoacetate isomerase: SKP52_07590.
4-Fumarylacetoacetate => Fumarate + Acetoacetate. Acetoacetate + Fumarate <=> 4-Fumarylacetoacetate + H2O (R01364, EC 3.7.1.2). Catalysed by fumarylacetoacetate (FAA) hydrolase: SKP52_09505.
Acrylamide => Acrylic acid. Acrylic acid + Ammonia <=> Acrylamide + H2O (R05551, EC 3.5.1.4). Catalysed by amidase: SKP52_04695.
Phenylacetaldehyde => Phenylacetic acid. Phenylacetaldehyde + NAD+ + H2O <=> Phenylacetic acid + NADH + H+ (R02536, EC 1.2.1.39). Catalysed by phenylacetaldehyde dehydrogenase: feaB (SKP52_01035).
2-Phenylacetamide => Phenylacetic acid. 2-Phenylacetamide + H2O <=> Phenylacetic acid + Ammonia (R02540, EC 3.5.1.4). Catalysed by amidase: SKP52_04695.
Phenylacetonitrile => Phenylacetic acid. Phenylacetonitrile + 2 H2O <=> Phenylacetic acid + Ammonia (R07855, EC 3.5.5.1). Catalysed by nitrilase: SKP52_06945.

This pathway is Styrene degradation - Sphingopyxis fribergensis.
KEGG pathway sphk00643
Class: Metabolism > Xenobiotics biodegradation and metabolism
